Ribosome - Trueperella bialowiezensis
KEGG pathway tbw03010
Organism: Trueperella bialowiezensis (Prokaryotes > Bacteria > Actinomycetota > Trueperella)
Derived from the reference map by orthology, which does not show that the pathway is active here.
Class: Genetic Information Processing > Translation

Genes:
  ypfD (NCTC13354_00071): 30S ribosomal protein S1 homolog [K02945]
  rpsB (NCTC13354_00371): 30S ribosomal protein S2 [K02967]
  rpsC (NCTC13354_00538): BS2 [K02982]
  rpsD (NCTC13354_00140): 30S ribosomal protein S4 [K02986]
  rpsE (NCTC13354_00527): 30S ribosomal protein S5 [K02988]
  rpsF (NCTC13354_01039): 30S ribosomal protein S6 [K02990]
  rpsG (NCTC13354_00559): 30S ribosomal protein S7 [K02992]
  rpsH (NCTC13354_00530): 30S ribosomal protein S8 [K02994]
  rpsI (NCTC13354_00504): 30S ribosomal protein S9 [K02996]
  rpsJ (NCTC13354_00545): 30S ribosomal protein S10 [K02946]
  rpsK (NCTC13354_00516): 30S ribosomal protein S11 [K02948]
  rpsL (NCTC13354_00560): 30S ribosomal protein S12 [K02950]
  rpsM (NCTC13354_00517): 30S ribosomal protein S13 [K02952]
  rpsZ (NCTC13354_00531): BS21 [K02954]
  rpsO (NCTC13354_00331): BS18 [K02956]
  rpsP (NCTC13354_00385): 30S ribosomal protein S16 [K02959]
  rpsQ (NCTC13354_00535): 30S ribosomal protein S17 [K02961]
  rpsR1 (NCTC13354_01037): 30S ribosomal protein S18 1 [K02963]
  rpsS (NCTC13354_00540): 30S ribosomal protein S19 [K02965]
  rpsT (NCTC13354_01830): 30S ribosomal protein S20 [K02968]
  rplA (NCTC13354_00570): 50S ribosomal protein L1 [K02863]
  rplB (NCTC13354_00541): 50S ribosomal protein L2 [K02886]
  rplC (NCTC13354_00544): 50S ribosomal protein L3 [K02906]
  rplD (NCTC13354_00543): 50S ribosomal protein L4 [K02926]
  rplE (NCTC13354_00532): 50S ribosomal protein L5 [K02931]
  rplF (NCTC13354_00529): 50S ribosomal protein L6 [K02933]
  rplL (NCTC13354_00567): 50S ribosomal protein L7/L12 [K02935]
  rplI (NCTC13354_01036): 50S ribosomal protein L9 [K02939]
  rplJ (NCTC13354_00568): 50S ribosomal protein L10 [K02864]
  rplK (NCTC13354_00571): 50S ribosomal protein L11 [K02867]
  rplM (NCTC13354_00505): 50S ribosomal protein L13 [K02871]
  rplN (NCTC13354_00534): 50S ribosomal protein L14 [K02874]
  rplO (NCTC13354_00525): 50S ribosomal protein L15 [K02876]
  rplP (NCTC13354_00537): 50S ribosomal protein L16 [K02878]
  rplQ (NCTC13354_00514): 50S ribosomal protein L17 [K02879]
  rplR (NCTC13354_00528): BL22 [K02881]
  rplS (NCTC13354_00381): 50S ribosomal protein L19 [K02884]
  rplT (NCTC13354_01859): 50S ribosomal protein L20 [K02887]
  rplU (NCTC13354_01777): 50S ribosomal protein L21 [K02888]
  rplV (NCTC13354_00539): 50S ribosomal protein L22 [K02890]
  rplW (NCTC13354_00542): 50S ribosomal protein L23 [K02892]
  rplX (NCTC13354_00533): 50S ribosomal protein L24 [K02895]
  rplY (NCTC13354_00717): General stress protein CTC [K02897]
  rpmA (NCTC13354_01778): 50S ribosomal protein L27 [K02899]
  rpmB (NCTC13354_01762): 50S ribosomal protein L28 [K02902]
  rpmC (NCTC13354_00536): 50S ribosomal protein L29 [K02904]
  rpmD (NCTC13354_00526): 50S ribosomal protein L30 [K02907]
  rpmE (NCTC13354_01477): 50S ribosomal protein L31 [K02909]
  NCTC13354_00417: 50S ribosomal protein L32 [K02911]
  rpmG2 (NCTC13354_00580): 50S ribosomal protein L33 2 [K02913]
  rpmI (NCTC13354_01858): RRP-L35 [K02916]
  rpmJ (NCTC13354_00518): Ribosomal protein II [K02919]
  NCTC13354_01618: 16S ribosomal RNA [K01977]
  NCTC13354_01619: 23S ribosomal RNA [K01980]
  NCTC13354_01620: 5S ribosomal RNA [K01985]
